Ubiquinone and other terpenoid-quinone biosynthesis - Tistrella mobilis
KEGG pathway tmo00130
Organism: Tistrella mobilis (Prokaryotes > Bacteria > Alphaproteobacteria > Tistrella)
Derived from the reference map by orthology, which does not show that the pathway is active here.
Class: Metabolism > Metabolism of cofactors and vitamins

Ubiquinone biosynthesis, prokaryotes, chorismate (+ polyprenyl-PP) => ubiquinol (module M00117, partly present)
1. Chorismate <=> 4-Hydroxybenzoate. Reaction R01302. No gene is listed for this step.
2. 4-Hydroxybenzoate + all-trans-Polyprenyl diphosphate => 4-Hydroxy-3-polyprenylbenzoate. all-trans-Polyprenyl diphosphate + 4-Hydroxybenzoate <=> 4-Hydroxy-3-polyprenylbenzoate + Diphosphate (R05000, EC 2.5.1.39). Catalysed by 4-hydroxybenzoate polyprenyltransferase: TMO_2823.
3. 4-Hydroxy-3-polyprenylbenzoate => 2-Polyprenylphenol. 2-Polyprenylphenol + CO2 <=> 4-Hydroxy-3-polyprenylbenzoate (R04985, EC 4.1.1.98). Catalysed by 4-hydroxy-3-polyprenylbenzoate decarboxylase: ubiD (TMO_2825); flavin prenyltransferase: ubiX (TMO_0843).
4. 2-Polyprenylphenol => 2-Polyprenyl-6-hydroxyphenol. Reaction R08768. No gene is listed for this step.
5. 2-Polyprenyl-6-hydroxyphenol => 2-Polyprenyl-6-methoxyphenol. 2-Polyprenyl-6-hydroxyphenol + S-Adenosyl-L-methionine <=> 2-Polyprenyl-6-methoxyphenol + S-Adenosyl-L-homocysteine (R08769, EC 2.1.1.222). Catalysed by 2-polyprenyl-6-hydroxyphenyl methylase / 3-demethylubiquinone-9 3-methyltransferase: ubiG (TMO_0374).
6. 2-Polyprenyl-6-methoxyphenol => 2-Methoxy-6-all-trans-polyprenyl-1,4-benzoquinol. 2-Polyprenyl-6-methoxyphenol + Oxygen <=> 2-Methoxy-6-all-trans-polyprenyl-1,4-benzoquinol + H2O (R12658, EC 1.14.13.-). Catalysed by 2-octaprenyl-6-methoxyphenol hydroxylase: TMO_3137.
7. 2-Methoxy-6-all-trans-polyprenyl-1,4-benzoquinol => 5-Methoxy-2-methyl-3-(all-trans-polyprenyl)benzene-1,4-diol. S-Adenosyl-L-methionine + 2-Methoxy-6-all-trans-polyprenyl-1,4-benzoquinol <=> S-Adenosyl-L-homocysteine + 5-Methoxy-2-methyl-3-(all-trans-polyprenyl)benzene-1,4-diol (R09737, EC 2.1.1.201). Catalysed by demethylmenaquinone methyltransferase / 2-methoxy-6-polyprenyl-1,4-benzoquinol methylase: ubiE (TMO_3560).
8. 5-Methoxy-2-methyl-3-(all-trans-polyprenyl)benzene-1,4-diol => 3-Demethylubiquinol. 5-Methoxy-2-methyl-3-(all-trans-polyprenyl)benzene-1,4-diol + Reduced acceptor + Oxygen <=> 3-Demethylubiquinol + Acceptor + H2O (R12067, EC 1.14.99.60). Catalysed by 3-demethoxyubiquinol 3-hydroxylase: coq7 (TMO_3179).
9. 3-Demethylubiquinol => Ubiquinol. S-Adenosyl-L-methionine + 3-Demethylubiquinol <=> S-Adenosyl-L-homocysteine + Ubiquinol (R12657, EC 2.1.1.64). Catalysed by 2-polyprenyl-6-hydroxyphenyl methylase / 3-demethylubiquinone-9 3-methyltransferase: ubiG.

Further reactions
- (1R,6R)-6-Hydroxy-2-succinylcyclohexa-2,4-diene-1-carboxylate => 2-Succinylbenzoate. 2-Succinylbenzoate + H2O <=> (1R,6R)-6-Hydroxy-2-succinylcyclohexa-2,4-diene-1-carboxylate (R04031, EC 4.2.1.113). Catalysed by o-succinylbenzoate synthase: menC (TMO_0033).
- Demethylmenaquinol => Menaquinol. Demethylmenaquinol + S-Adenosyl-L-methionine <=> Menaquinol + S-Adenosyl-L-homocysteine (R09736, EC 2.1.1.163). Catalysed by demethylmenaquinone methyltransferase / 2-methoxy-6-polyprenyl-1,4-benzoquinol methylase: ubiE.
- Phylloquinone => Phylloquinol. Phylloquinone + NADH + H+ <=> Phylloquinol + NAD+ (R03816, EC 1.6.5.2). Catalysed by NAD(P)H dehydrogenase (quinone): TMO_c0421, TMO_c0545; NAD(P)H dehydrogenase (quinone): TMO_3021, TMO_b0522; NAD(P)H dehydrogenase (quinone): ytfG (TMO_1161).
- Links 2-Polyprenyl-3-methyl-6-methoxy-1,4-benzoquinone and 2-Polyprenyl-3-methyl-5-hydroxy-6-methoxy-1,4-benzoquinone. 2-Polyprenyl-3-methyl-6-methoxy-1,4-benzoquinone + Reduced acceptor + Oxygen <=> 2-Polyprenyl-3-methyl-5-hydroxy-6-methoxy-1,4-benzoquinone + Acceptor + H2O (R08775, EC 1.14.13.-). Catalysed by 3-demethoxyubiquinol 3-hydroxylase: coq7.
- Menaquinone => Menaquinol. Menaquinone + H+ + NADH <=> Menaquinol + NAD+ (R02964, EC 1.6.5.2). Catalysed by NAD(P)H dehydrogenase (quinone): TMO_c0421, TMO_c0545; NAD(P)H dehydrogenase (quinone): TMO_3021, TMO_b0522; NAD(P)H dehydrogenase (quinone): ytfG.
- 3-(4-Hydroxyphenyl)pyruvate => Homogentisate. 3-(4-Hydroxyphenyl)pyruvate + Oxygen <=> Homogentisate + CO2 (R02521, EC 1.13.11.27). Catalysed by 4-hydroxyphenylpyruvate dioxygenase: vllY (TMO_c0718).
- 2-Polyprenyl-6-methoxyphenol + Oxygen <=> 2-Polyprenyl-6-methoxy-1,4-benzoquinone + H2O (R08773, EC 1.14.13.-). Catalysed by 2-octaprenyl-6-methoxyphenol hydroxylase: TMO_3137.
- 2-Polyprenyl-6-methoxy-1,4-benzoquinone + S-Adenosyl-L-methionine <=> 2-Polyprenyl-3-methyl-6-methoxy-1,4-benzoquinone + S-Adenosyl-L-homocysteine (R08774). Catalysed by demethylmenaquinone methyltransferase / 2-methoxy-6-polyprenyl-1,4-benzoquinol methylase: ubiE.
